KBase model GCF_001578105.1: Fatty Acid Degradation
Organism: Martelella sp. AD-3
4 reactions and 11 genes.
The model file names no subsystems; reactions are grouped by the subsystem or pathway that their identifiers have in BiGG, VMH, KEGG or MetaCyc, so a group may be only a fragment of its pathway.

reaction | equation | compartment | EC | gene rule | PMID
(S)-3-Hydroxybutanoyl-CoA:NAD+ oxidoreductase | NAD + (S)-3-Hydroxybutyryl-CoA <=> NADH + H+ + Acetoacetyl-CoA | cytosol | 1.1.1.211, 1.1.1.35 | AZF01_RS20085 and AZF01_RS17535 and AZF01_RS20745 | -
Acetyl-CoA:acetyl-CoA C-acetyltransferase | 2 Acetyl-CoA <=> CoA + Acetoacetyl-CoA | cytosol | 2.3.1.9 | (AZF01_RS18895 and AZF01_RS22050) or (AZF01_RS03795 and AZF01_RS18895 and AZF01_RS22050 and AZF01_RS17835) | -
(S)-3-Hydroxybutanoyl-CoA 3-epimerase | (S)-3-Hydroxybutyryl-CoA <=> (R)-3-Hydroxybutanoyl-CoA | cytosol | 5.1.2.3 | AZF01_RS17535 and AZF01_RS20745 | -
(S)-3-Hydroxybutanoyl-CoA hydro-lyase | (S)-3-Hydroxybutyryl-CoA <=> H2O + Crotonyl-CoA | cytosol | 4.2.1.-, 4.2.1.17, 4.2.1.55 | AZF01_RS17850 and AZF01_RS20710 and AZF01_RS17535 and AZF01_RS15500 and AZF01_RS20095 and AZF01_RS20745 | -